L-tryptophan biosynthesis in Deinococcus marmoris

Class: Amino-acid biosynthesis. Proteins placed by automatic annotation (unreviewed entries).

Sub-pathway: L-tryptophan from chorismate
Step 1 of 5: anthranilate synthase (EC 4.1.3.27). Genes: trpE (BOO71_0014791, A0A1U7NRH4)
  chorismate + L-glutamine = anthranilate + pyruvate + L-glutamate + H(+) [RHEA:21732]
Step 2 of 5: anthranilate phosphoribosyltransferase (EC 2.4.2.18). Genes: trpD (BOO71_0014797, A0A1U7NRH8)
  N-(5-phospho-beta-D-ribosyl)anthranilate + diphosphate = 5-phospho-alpha-D-ribose 1-diphosphate + anthranilate [RHEA:11768]
Step 3 of 5: phosphoribosylanthranilate isomerase (EC 5.3.1.24). Genes: trpF (BOO71_0011197, A0A1U7NUP5)
  N-(5-phospho-beta-D-ribosyl)anthranilate = 1-(2-carboxyphenylamino)-1-deoxy-D-ribulose 5-phosphate [RHEA:21540]
Step 4 of 5: indole-3-glycerol-phosphate synthase (EC 4.1.1.48). Genes: BOO71_0014698 (A0A1U7NRE3)
  1-(2-carboxyphenylamino)-1-deoxy-D-ribulose 5-phosphate + H(+) = (1S,2R)-1-C-(indol-3-yl)glycerol 3-phosphate + CO2 + H2O [RHEA:23476]
Step 5 of 5: tryptophan synthase (EC 4.2.1.20). Genes: trpA (BOO71_0007162, A0A1U7NYP0), trpB (BOO71_0007159, A0A1U7NYQ2)
  (1S,2R)-1-C-(indol-3-yl)glycerol 3-phosphate + L-serine = D-glyceraldehyde 3-phosphate + L-tryptophan + H2O [RHEA:10532]
